# RNA processing > RNA 3'-end processing > mRNA polyadenylation > Cleavage Factor I (CF-Im) complex > component CPFS6/CFIm68

Organism: Petunia axillaris
Source: MapMan bin assignment (PLAZA 5.0)

Genes assigned to this bin (2):
- Peaxi162Scf00128g00625
- Peaxi162Scf01164g00123

Identifier: 16.3.1.4.2
Parent bin: RNA processing > RNA 3'-end processing > mRNA polyadenylation > Cleavage Factor I (CF-Im) complex
